Signaling by FGFR2

Organism: Drosophila melanogaster
Source: Reactome R-DME-5654738; GO: fibroblast growth factor receptor signaling pathway (GO:0008543)

Inferred computationally, by protein orthology, from the curated human pathway; names of forms and residue numbers follow that pathway's proteins.

Evidence (PubMed): 15863038, 15567848, 20602996, 15863030, 7917292, 19247306, 12080084, 16597617

Parent pathway: Signaling by FGFR
Contains the pathways:
- Downstream signaling of activated FGFR2
- Negative regulation of FGFR2 signaling
- FGFR2 ligand binding and activation

Members (sub-pathways included) (22): CG13398, Cbl, Lk6, Pi3K21B, Pp2A-29B, Raf, Ras85D, RpL40, RpS27A, Shc, Sos, Ubi-p5E, Ubi-p63E, bnl, btl, dos, drk, htl, mts, rl, sl, sty